Malonyl-CoA biosynthesis in Dactylococcopsis salina PCC 8305

Class: Lipid metabolism. Proteins placed by automatic annotation (unreviewed entries).

Sub-pathway: malonyl-CoA from acetyl-CoA
Step 1 of 1: biotin carboxylase (EC 6.3.4.14). Genes: Dacsa_0826 (K9YRR6)
  N(6)-biotinyl-L-lysyl-[protein] + hydrogencarbonate + ATP = N(6)-carboxybiotinyl-L-lysyl-[protein] + ADP + phosphate + H(+) [RHEA:13501]
Step 1 of 1: acetyl-CoA carboxytransferase (EC 2.1.3.15). Genes: accA (Dacsa_2181, K9YWC0), accD (Dacsa_2806, K9YWS6)
  N(6)-carboxybiotinyl-L-lysyl-[protein] + acetyl-CoA = N(6)-biotinyl-L-lysyl-[protein] + malonyl-CoA [RHEA:54728]
